DNA replication in Scrofimicrobium canadense

Class: Genetic information processing. Proteins placed by automatic annotation (unreviewed entries).

Member: ribonucleoside-diphosphate reductase (EC 1.17.4.1). Genes: nrdF (FYJ24_06495, A0A6N7W522), nrdE (FYJ24_04755, A0A6N7W766)
  a 2'-deoxyribonucleoside 5'-diphosphate + [thioredoxin]-disulfide + H2O = a ribonucleoside 5'-diphosphate + [thioredoxin]-dithiol [RHEA:23252]
